Citric acid cycle in Lactobacillus sanfranciscensis TMW 1 1304
Subsystem of AGORA2 Lactobacillus sanfranciscensis TMW 1 1304, a genome-scale metabolic model of Lactobacillus sanfranciscensis TMW 1 1304, version 2.01. It holds 6 reactions and 5 genes.
Reactions are grouped by the subsystem they have in other AGORA2 strains.

1. Citrate Lyase (CITL), EC 4.1.3.6
   Citrate => Acetate + Oxaloacetate  (cytoplasm)
   Genes: LSA_RS06520 or LSA_RS06515 or LSA_RS06525
   Rhea 10763; KEGG R00362; MetaNetX MNXR96731

2. fumarate reductase (FRD2), EC 1.3.99.1
   Fumarate + Menaquinol 8 => Menaquinone 8 + Succinate  (cytoplasm)
   MetaNetX MNXR26704

3. fumarate reductase (FRD3), EC 1.3.99.1
   2-Demethylmenaquinol 8 + Fumarate => 2-Demethylmenaquinone 8 + Succinate  (cytoplasm)
   MetaNetX MNXR69006

4. fumarate reductase (FRD7), EC 1.3.99.1
   Fumarate + Ubiquinol-8 => Ubiquinone-8 + Succinate  (cytoplasm)

5. Fumarase (FUM), EC 4.2.1.2
   Fumarate + H2O <=> L-malate  (cytoplasm)
   Genes: LSA_RS06075
   Rhea 12463; KEGG R01082; MetaNetX MNXR99705

6. malic enzyme (NAD) (ME1), EC 1.1.1.38
   L-malate + NAD+ => CO2 + NADH + Pyruvate  (cytoplasm)
   Genes: LSA_RS01045
   MetaNetX MNXR3470